# Protein translocation > chloroplast

Organism: Brassica napus
Source: MapMan bin assignment (PLAZA 5.0)

Protein translocation > chloroplast > outer envelope insertion system (8):
A01p03130, A03p63550, A07p03650, A08p21870, C01p03480, C03p80670, C07p05880, C07p61140

Protein translocation > chloroplast > outer envelope TOC translocation system (42):
- C03p87440
- A09p68840
- C06p53590
- A03p07440
- A10p16480
- C02p36810
- A06p04360
- C06p29610
- A05p32930
- A07p44770
- C03p70910
- A10p19640
- A08p18280
- C03p02390
- A06p20820
- A05p32920
- C09p55890
- A10p01040
- C08p53390
- C09p71760
- A07p26930
- A09p01960
- A08p18290
- C06p03170
- C01p06770
- C03p08470
- C05p01070
- A03p40480
- C09p02050
- C03p87430
- A01p06140
- A01p26080
- C02p39390
- C03p49320
- A05p31840
- C09p51560
- C03p07510
- A02p23060
- A03p02040
- A02p24780
- A10p31150
- C01p33160

Protein translocation > chloroplast > inner envelope TIC translocation system (53):
- C05p03090
- A05p30660
- A10p05480
- A10p18280
- A10p22590
- A04p19870
- A10p03370
- A06p20100
- C05p05050
- C04p22510
- C09p60500
- C09p24770
- C06p21350
- BNapus_Darmor_BZH_scaffold_287p00320
- C03p71710
- A05p33230
- C01p39920
- C09p02690
- C09p35010
- A01p31310
- A09p02650
- C01p18130
- C09p02710
- C08p02740
- A03p26990
- A09p27660
- C06p29810
- C09p24760
- C05p50220
- C06p23170
- A02p03690
- A01p04910
- C03p00370
- C09p53930
- C03p84670
- A08p35840
- A01p14620
- A09p02640
- A07p27070
- A05p45210
- C07p59580
- C01p05310
- C09p24780
- A06p31320
- C03p61660
- A08p16140
- C05p46540
- C02p08510
- A03p00230
- A03p61920
- C03p32390
- C04p55600
- C05p05030

Protein translocation > chloroplast > inner envelope Sec2 post-import insertion system (6):
- A03p17680
- A08p24200
- A08p28880
- C03p20770
- C03p77120
- C08p20970

Protein translocation > chloroplast > thylakoid membrane Sec1 translocation system (5):
- C03p38470
- A07p01890
- C01p28260
- C07p04040
- A03p31480

Protein translocation > chloroplast > thylakoid membrane Tat translocation system (14):
A02p11810, A02p31690, A02p38290, A03p15670, A06p38070, A06p44670, A09p04970, C02p19650, C02p49070, C02p57620, C03p18310, C07p31580, C07p40140, C09p05370

Protein translocation > chloroplast > thylakoid membrane SRP insertion system (28):
- C09p72990
- C05p43800
- A10p32190
- C02p01620
- C05p33210
- C08p05400
- A08p05160
- C05p25690
- A08p19160
- A05p28310
- C04p58000
- A04p34030
- C04p06710
- A09p56640
- A05p05770
- A04p21870
- C07p18160
- A06p02830
- A05p19870
- A07p12200
- A09p38810
- C08p39590
- A02p20860
- A09p38820
- C06p06070
- C04p71830
- C02p32810
- C03p88620

Identifier: 23.1
Parent bin: Protein translocation
Child terms with annotated genes: Protein translocation > chloroplast > outer envelope insertion system (8); Protein translocation > chloroplast > outer envelope TOC translocation system (42); Protein translocation > chloroplast > inner envelope TIC translocation system (53); Protein translocation > chloroplast > inner envelope Sec2 post-import insertion system (6); Protein translocation > chloroplast > thylakoid membrane Sec1 translocation system (5); Protein translocation > chloroplast > thylakoid membrane Tat translocation system (14); Protein translocation > chloroplast > thylakoid membrane SRP insertion system (28)
